Malonyl-CoA biosynthesis in Hymenobacter luteus

Class: Lipid metabolism. Proteins placed by automatic annotation (unreviewed entries).

Sub-pathway: malonyl-CoA from acetyl-CoA
Step 1 of 1: biotin carboxylase (EC 6.3.4.14). Genes: HNQ93_001169 (A0A7W9T099)
  N(6)-biotinyl-L-lysyl-[protein] + hydrogencarbonate + ATP = N(6)-carboxybiotinyl-L-lysyl-[protein] + ADP + phosphate + H(+) [RHEA:13501]
Step 1 of 1: acetyl-CoA carboxytransferase (EC 2.1.3.15). Genes: accA (HNQ93_002691, A0A7W9T1Q0), accD (HNQ93_000316, A0A7W9WAN4)
  N(6)-carboxybiotinyl-L-lysyl-[protein] + acetyl-CoA = N(6)-biotinyl-L-lysyl-[protein] + malonyl-CoA [RHEA:54728]

Not placed at a step:
Other members. Genes: HNQ93_002392 (A0A7W9T0V1)
